Pyruvate fermentation to lactate in Vagococcus coleopterorum

Class: Fermentation. Proteins placed by automatic annotation (unreviewed entries).

Sub-pathway: (S)-lactate from pyruvate
Step 1 of 1: L-lactate dehydrogenase (EC 1.1.1.27). Genes: ldh (G7081_01590, A0A6G8ALR8)
  (S)-lactate + NAD(+) = pyruvate + NADH + H(+) [RHEA:23444]
